Organism: Psychrobacter piscatorii. Proteins placed by automatic annotation (unreviewed entries).

Sub-pathway: UMP from uracil
Step 1 of 1: uracil phosphoribosyltransferase (EC 2.4.2.9). Genes: upp (AS194_13185, A0A0T6DUJ5)
  UMP + diphosphate = 5-phospho-alpha-D-ribose 1-diphosphate + uracil [RHEA:13017]

Pathway: UMP biosynthesis via salvage pathway (pyrimidine metabolism) in Psychrobacter piscatorii.
